One subsystem of EMBL GEMs Chryseobacterium caeni DSM 17710, a genome-scale metabolic model of Chryseobacterium caeni DSM 17710: 84 reactions and 4 genes.
The model file names no subsystems; reactions are grouped by the subsystem or pathway that their identifiers have in BiGG, VMH, KEGG or MetaCyc, so a group may be only a fragment of its pathway.

reaction | equation | compartment | EC | gene rule | PMID
LalaDgluMdap (tripeptide) transport via diffusion (extracellular to periplasm) | L-alanine-D-glutamate-meso-2,6-diaminoheptanedioate [extracellular space] ⇌ L-alanine-D-glutamate-meso-2,6-diaminoheptanedioate [periplasm] | several | - | - | -
4-hydroxy-benzyl alcohol transport via diffusion (extracellular to periplasm) | 4-Hydroxy-benzyl alcohol [extracellular space] ⇌ 4-Hydroxy-benzyl alcohol [periplasm] | several | - | WP_027383796.1 or WP_027384709.1 | -
Acetate transport via diffusion (extracellular to periplasm) | Acetate [extracellular space] ⇌ Acetate [periplasm] | several | - | WP_027383796.1 or WP_027384709.1 | -
GlcNAc-anhMurNAc transport via diffusion (extracellular to periplasm) | N-Acetyl-D-glucosamine(anhydrous)N-Acetylmuramic acid [extracellular space] ⇌ N-Acetyl-D-glucosamine(anhydrous)N-Acetylmuramic acid [periplasm] | several | - | - | -
L-arabinose transport via diffusion (extracellular to periplasm) | L-Arabinose [extracellular space] ⇌ L-Arabinose [periplasm] | several | - | - | -
L-asparagine transport via diffusion (extracellular to periplasm) | L-Asparagine [extracellular space] ⇌ L-Asparagine [periplasm] | several | - | - | -
Arsenite transport via diffusion (extracellular to periplasm) | Arsenite [extracellular space] ⇌ Arsenite [periplasm] | several | - | - | -
L-aspartate transport via diffusion (extracellular to periplasm) | L-Aspartate [extracellular space] ⇌ L-Aspartate [periplasm] | several | - | - | -
Butyrate transport via diffusion (extracellular to periplasm) | Butyrate (n-C4:0) [extracellular space] ⇌ Butyrate (n-C4:0) [periplasm] | several | - | WP_027383796.1 or WP_027384709.1 | -
Calcium (Ca+2) transport via diffusion (extracellular to periplasm) | Calcium [extracellular space] ⇌ Calcium [periplasm] | several | 3.6.3.8 | WP_027383796.1 or WP_027384709.1 | -
Cadmium (Cd+2) transport via diffusion (extracellular to periplasm) | Cadmium [extracellular space] ⇌ Cadmium [periplasm] | several | - | WP_027383796.1 or WP_027384709.1 | -
L-Cysteinylglycine transport via diffusion (extracellular to periplasm) | Cys-Gly [extracellular space] ⇌ Cys-Gly [periplasm] | several | - | - | -
Cellobiose transport transport via diffusion extracellular to periplasm | Cellobiose [extracellular space] ⇌ Cellobiose [periplasm] | several | - | WP_027384085.1 | -
Cellobiose transport via permease | Cellobiose [periplasm] → Cellobiose [cytosol] | several | - | - | -
Chloride (Cl-1) transport via diffusion (extracellular to periplasm) | Chloride [extracellular space] ⇌ Chloride [periplasm] | several | - | WP_027383796.1 or WP_027384709.1 | -
CO2 transport via diffusion (extracellular to periplasm) | CO2 [extracellular space] ⇌ CO2 [periplasm] | several | - | WP_027383796.1 or WP_027384709.1 | -
Cobalt (Co+2) transport via diffusion (extracellular to periplasm) | Co2+ [extracellular space] ⇌ Co2+ [periplasm] | several | - | WP_027383796.1 or WP_027384709.1 | -
Copper (Cu+2) transport via diffusion (extracellular to periplasm) | Cu2+ [extracellular space] ⇌ Cu2+ [periplasm] | several | - | WP_027383796.1 or WP_027384709.1 | -
Copper (Cu+1) transport via diffusion (extracellular to periplasm) | Cu+ [extracellular space] ⇌ Cu+ [periplasm] | several | - | WP_027383796.1 or WP_027384709.1 | -
L-cysteine transport via diffusion (extracellular to periplasm) | L-Cysteine [extracellular space] ⇌ L-Cysteine [periplasm] | several | - | - | -
D-Alanine transport via diffusion (extracellular to periplasm) | D-Alanine [extracellular space] ⇌ D-Alanine [periplasm] | several | - | - | -
DAMP transport via diffusion (extracellular to periplasm) | DAMP [extracellular space] ⇌ DAMP [periplasm] | several | - | - | -
D-arabinose transport via diffusion (extracellular to periplasm) | D Arabinose [extracellular space] ⇌ D Arabinose [periplasm] | several | - | WP_027384085.1 | -
DCMP transport via diffusion (extracellular to periplasm) | DCMP [extracellular space] ⇌ DCMP [periplasm] | several | - | - | -
DGMP transport via diffusion (extracellular to periplasm) | DGMP [extracellular space] ⇌ DGMP [periplasm] | several | - | - | -
DIMP transport via diffusion (extracellular to periplasm) | DIMP [extracellular space] ⇌ DIMP [periplasm] | several | - | - | -
DUMP transport via diffusion (extracellular to periplasm) | DUMP [extracellular space] ⇌ DUMP [periplasm] | several | - | - | -
Ethanol transport via diffusion (extracellular to periplasm) | Ethanol [extracellular space] ⇌ Ethanol [periplasm] | several | - | WP_027383796.1 or WP_027384709.1 | -
Iron (II) transport via diffusion (extracellular to periplasm) | Fe2+ [extracellular space] ⇌ Fe2+ [periplasm] | several | - | WP_027383796.1 or WP_027384709.1 | -
Iron (III) transport via diffusion (extracellular to periplasm) | Fe3+ [extracellular space] ⇌ Fe3+ [periplasm] | several | - | WP_027383796.1 or WP_027384709.1 | -
Formate transport via diffusion (extracellular to periplasm) | Formate [extracellular space] ⇌ Formate [periplasm] | several | - | WP_027383796.1 or WP_027384709.1 | -
D-fructose transport via diffusion (extracellular to periplasm) | D-Fructose [extracellular space] ⇌ D-Fructose [periplasm] | several | - | - | -
L-fucose transport via diffusion (extracellular to periplasm) | L-Fucose [extracellular space] ⇌ L-Fucose [periplasm] | several | - | - | -
Fumarate transport via diffusion (extracellular to periplasm) | Fumarate [extracellular space] ⇌ Fumarate [periplasm] | several | - | - | -
Glycero-3-phosphoethanolamine transport via diffusion (extracellular to periplasm) | Sn-Glycero-3-phosphoethanolamine [extracellular space] ⇌ Sn-Glycero-3-phosphoethanolamine [periplasm] | several | - | - | -
D-galactose transport via diffusion (extracellular to periplasm) | D-Galactose [extracellular space] ⇌ D-Galactose [periplasm] | several | - | - | -
D-galacturonate transport via diffusion (extracellular to periplasm) | D-Galacturonate [extracellular space] ⇌ D-Galacturonate [periplasm] | several | - | WP_027383796.1 or WP_027384709.1 | -
D-glucuronat transport via diffusion (extracellular to periplasm) | D-Glucuronate [extracellular space] ⇌ D-Glucuronate [periplasm] | several | - | WP_027383796.1 or WP_027384709.1 | -
L-glutamine transport via diffusion (extracellular to periplasm) | L-Glutamine [extracellular space] ⇌ L-Glutamine [periplasm] | several | - | - | -
Glycine betaine transport via diffusion (extracellular to periplasm) | Glycine betaine [extracellular space] ⇌ Glycine betaine [periplasm] | several | - | - | -
Glycerol transport via diffusion (extracellular to periplasm) | Glycerol [extracellular space] ⇌ Glycerol [periplasm] | several | - | WP_027383796.1 or WP_027384709.1 | -
GMP transport via diffusion (extracellular to periplasm) | GMP [extracellular space] ⇌ GMP [periplasm] | several | - | - | -
Glutathione transport via diffusion (extracellular to periplasm) | Reduced glutathione [extracellular space] ⇌ Reduced glutathione [periplasm] | several | - | - | -
H2O transport via diffusion (extracellular to periplasm) | H2O [extracellular space] ⇌ H2O [periplasm] | several | - | WP_027381917.1 or WP_027383796.1 or WP_027384709.1 (can also be spontaneous) | -
H2s transport via diffusion (extracellular to periplasm) | Hydrogen sulfide [extracellular space] ⇌ Hydrogen sulfide [periplasm] | several | - | - | -
Hydrogen transport via diffusion (extracellular to periplasm) | H2 [extracellular space] ⇌ H2 [periplasm] | several | - | WP_027383796.1 or WP_027384709.1 | -
Proton transport via diffusion (extracellular to periplasm) | H+ [extracellular space] ⇌ H+ [periplasm] | several | - | WP_027383796.1 or WP_027384709.1 | -
Hypoxanthine transport via diffusion (extracellular to periplasm) | Hypoxanthine [extracellular space] ⇌ Hypoxanthine [periplasm] | several | - | WP_027383796.1 or WP_027384709.1 | -
L-isoleucine transport via diffusion (extracellular to periplasm) | L-Isoleucine [extracellular space] ⇌ L-Isoleucine [periplasm] | several | - | WP_027383796.1 or WP_027384709.1 | -
Inositol transport via diffusion (extracellular to periplasm) | Myo-Inositol [extracellular space] ⇌ Myo-Inositol [periplasm] | several | - | - | -
Potassium transport via diffusion (extracellular to periplasm) | Potassium [extracellular space] ⇌ Potassium [periplasm] | several | - | WP_027383796.1 or WP_027384709.1 | -
L-alanyl-L-glutamate transport via diffusion (extracellular to periplasm) | L-alanine-L-glutamate [extracellular space] ⇌ L-alanine-L-glutamate [periplasm] | several | - | - | -
L-leucine transport via diffusion (extracellular to periplasm) | L-Leucine [extracellular space] ⇌ L-Leucine [periplasm] | several | - | WP_027383796.1 or WP_027384709.1 | -
L-Lyxose transport via diffusion (extracellular to periplasm) | L-Lyxose [extracellular space] ⇌ L-Lyxose [periplasm] | several | - | - | -
D-Malate transport via diffusion (extracellular to periplasm) | D-Malate [extracellular space] ⇌ D-Malate [periplasm] | several | - | - | -
Methanol transport via diffusion (extracellular to periplasm) | Methanol [extracellular space] ⇌ Methanol [periplasm] | several | - | WP_027383796.1 or WP_027384709.1 | -
L-methionine transport via diffusion (extracellular to periplasm) | L-Methionine [extracellular space] ⇌ L-Methionine [periplasm] | several | - | - | -
Magnesium (Mg+2) transport via diffusion (extracellular to periplasm) | Magnesium [extracellular space] ⇌ Magnesium [periplasm] | several | - | WP_027383796.1 or WP_027384709.1 | -
Sodium transport via diffusion (extracellular to periplasm) | Sodium [extracellular space] ⇌ Sodium [periplasm] | several | - | WP_027383796.1 or WP_027384709.1 | -
Ammonia transport via diffusion (extracellular to periplasm) | Ammonium [extracellular space] ⇌ Ammonium [periplasm] | several | - | WP_027383796.1 or WP_027384709.1 (can also be spontaneous) | -
Nickel transport via diffusion (extracellular to periplasm) | Nickel [extracellular space] ⇌ Nickel [periplasm] | several | - | WP_027383796.1 or WP_027384709.1 | -
Nitrite transport via diffusion (extracellular to periplasm) | Nitrite [extracellular space] ⇌ Nitrite [periplasm] | several | - | WP_027383796.1 or WP_027384709.1 | -
Nitrate transport via diffusion (extracellular to periplasm) | Nitrate [extracellular space] ⇌ Nitrate [periplasm] | several | - | WP_027383796.1 or WP_027384709.1 | -
Oxaloacetate transport via diffusion extracellular to periplasm | Oxaloacetate [extracellular space] ⇌ Oxaloacetate [periplasm] | several | 5.3.2.2 | - | -
Orotate transport via diffusion (extracellular to periplasm) | Orotate [extracellular space] ⇌ Orotate [periplasm] | several | - | - | -
L-phenylalanine transport via diffusion (extracellular to periplasm) | L-Phenylalanine [extracellular space] ⇌ L-Phenylalanine [periplasm] | several | - | - | -
Phosphate transport via diffusion (extracellular to periplasm) | Phosphate [extracellular space] ⇌ Phosphate [periplasm] | several | - | WP_027383796.1 or WP_027384709.1 | -
Propionate transport via diffusion | Propionate (n-C3:0) [extracellular space] ⇌ Propionate (n-C3:0) [periplasm] | several | - | WP_027383796.1 or WP_027384709.1 | -
L-Prolinylglycine transport via diffusion (extracellular to periplasm) | L-Prolinylglycine [extracellular space] ⇌ L-Prolinylglycine [periplasm] | several | - | - | -
Putrescine transport via diffusion (extracellular to periplasm) | Putrescine [extracellular space] ⇌ Putrescine [periplasm] | several | - | - | -
Pyruvate transport via diffusion (extracellular to periplasm) | Pyruvate [extracellular space] ⇌ Pyruvate [periplasm] | several | - | WP_027383796.1 or WP_027384709.1 | -
Raffinose transport transport via diffusion extracellular to periplasm | Raffinose [extracellular space] ⇌ Raffinose [periplasm] | several | - | WP_027384085.1 | -
L-rhamnose transport via diffusion (extracellular to periplasm) | L-Rhamnose [extracellular space] ⇌ L-Rhamnose [periplasm] | several | - | - | -
Shikimate transport via diffusion (extracellular to periplasm) | Shikimate [extracellular space] ⇌ Shikimate [periplasm] | several | - | - | -
Sulfite transport via diffusion (extracellular to periplasm) | Sulfite [extracellular space] ⇌ Sulfite [periplasm] | several | - | WP_027383796.1 or WP_027384709.1 | -
Sulfate transport via diffusion (extracellular to periplasm) | Sulfate [extracellular space] ⇌ Sulfate [periplasm] | several | - | WP_027383796.1 or WP_027384709.1 | -
Succinate transport via diffusion (extracellular to periplasm) | Succinate [extracellular space] ⇌ Succinate [periplasm] | several | - | - | -
Taurine transport via diffusion (extracellular to periplasm) | Taurine [extracellular space] ⇌ Taurine [periplasm] | several | - | WP_027383796.1 or WP_027384709.1 | -
Trehalose transport via diffusion (extracellular to periplasm) | Trehalose [extracellular space] ⇌ Trehalose [periplasm] | several | - | - | -
Thiosulfate transport via diffusion (extracellular to periplasm) | Thiosulfate [extracellular space] ⇌ Thiosulfate [periplasm] | several | - | WP_027383796.1 or WP_027384709.1 | -
UDPgalactose transport via diffusion (extracellular to periplasm) | UDPgalactose [extracellular space] ⇌ UDPgalactose [periplasm] | several | - | - | -
UDPglucose transport via diffusion (extracellular to periplasm) | UDPglucose [extracellular space] ⇌ UDPglucose [periplasm] | several | - | - | -
L-valine transport via diffusion (extracellular to periplasm) | L-Valine [extracellular space] ⇌ L-Valine [periplasm] | several | - | WP_027383796.1 or WP_027384709.1 | -
Zinc (Zn+2) transport via diffusion (extracellular to periplasm) | Zinc [extracellular space] ⇌ Zinc [periplasm] | several | - | WP_027383796.1 or WP_027384709.1 | -

Genes: WP_027383796.1, WP_027384709.1, WP_027384085.1, WP_027381917.1

Subsystem: Transport, Outer Membrane Porin